A KEGG organism pathway
Organism: Pan paniscus (bonobo) (Eukaryotes > Animals > Mammals > Primates)
Projected from a reference pathway through KEGG orthologs, so not all of it need apply to this organism.

Interactions and regulation (reference wiring, genes placed by orthology):
Dopamine activates DRD2, DRD1, DRD5 and DRD3/DRD4.
DRD2 indirectly inhibits TH.
DRD5 activates GNAQ and GNAS/GNAL/117974231 [GNAS].
GNAS/GNAL/117974231 [GNAS] activates ADCY5.
ADCY5 activates 3',5'-Cyclic AMP.
3',5'-Cyclic AMP activates PRKACG/PRKACB/PRKACA.
PRKACG/PRKACB/PRKACA activates CREB1 group (CREB1, ATF2, ATF4, CREB3L2, CREB3L1, CREB3L4, CREB3, CREB3L3, CREB5, ATF6B, 100980724 [ATF4]), PPP1R1B, CACNA1C/CACNA1D, GRIN2A/GRIN2B and GRIA1 group (GRIA1, GRIA2, GRIA3, GRIA4) by phosphorylation.
PRKACG/PRKACB/PRKACA indirectly activates MAPK13 group (MAPK13, MAPK14, MAPK12, MAPK11, MAPK10, MAPK8, MAPK9).
PRKACG/PRKACB/PRKACA inhibits SCN1A by phosphorylation.
MAPK13 group activates FOS.
PPP1R1B inhibits PPP1CA group (PPP1CA, PPP1CC, PPP1CB, 134730135 [PPP1C], 134730136 [PPP1C]).
PPP1CA group inhibits CACNA1C/CACNA1D, GRIN2A/GRIN2B and GRIA1 group by dephosphorylation.
GNAQ activates PLCB1 group (PLCB1, PLCB3, PLCB2, PLCB4).
PLCB1 group activates D-myo-Inositol 1,4,5-trisphosphate and Diacylglycerol.
D-myo-Inositol 1,4,5-trisphosphate activates ITPR1/ITPR2/ITPR3.
Diacylglycerol activates PRKCA/PRKCB/PRKCG.
PRKCA/PRKCB/PRKCG activates FOS.
DRD1 activates GNAQ and GNAS/GNAL/117974231 [GNAS].
DRD1 binds CALY.
DRD2 activates SLC6A3.
DRD2 activates GNAI3 group (GNAI3, GNAI2, GNAI1, GNAO1, GNB1, GNB2, GNB3, GNB4, GNB5, GNG2, GNG3, GNG4, GNG5, GNG7, GNG8, GNG10, GNG11, GNG12, GNG13, GNGT1, GNGT2, 117975026 [GNG5], 112437196 [GNG10]) and the complex of ARRB2/ARRB1 + PPP2CA group (PPP2CA, PPP2CB, PPP2R1A, PPP2R1B, PPP2R2C, PPP2R2A, PPP2R2B, PPP2R3A, PPP2R3C, PPP2R3B, PPP2R5C, PPP2R5A, PPP2R5B, PPP2R5E, PPP2R5D, 100987323 [PPP2C], 117977740 [PPP2R3]).
GNAI3 group activates KCNJ3 group (KCNJ3, KCNJ6, KCNJ9, KCNJ5) and PLCB1 group.
GNAI3 group inhibits CACNA1A/CACNA1B, SCN1A and ADCY5.
DRD3/DRD4 activates GNAI3 group.
Calcium cation activates CALML5 group (CALML5, CALML3, CALML4, CALML6, CALM1, CALM3, CALM2, 100976055 [CALM]), PRKCA/PRKCB/PRKCG and CREB1 group.
CALML5 group activates PPP3CA/PPP3CB/PPP3CC and CAMK2A group (CAMK2A, CAMK2D, CAMK2G, CAMK2B).
PPP3CA/PPP3CB/PPP3CC inhibits PPP1R1B and CACNA1C/CACNA1D by dephosphorylation.
PPP2CA group inhibits AKT1/AKT2/AKT3 by dephosphorylation.
AKT1/AKT2/AKT3 inhibits GSK3A/GSK3B by phosphorylation.
GSK3A/GSK3B indirectly inhibits GRIN2A/GRIN2B and the complex of KIF5B/KIF5C/KIF5A + GRIA1 group.
GSK3A/GSK3B indirectly activates the complex of CLOCK + BMAL1.

Genes:
TH (100967895): tyrosine 3-monooxygenase isoform X2 [K00501; EC 1.14.16.2]
DDC (100971531): aromatic-L-amino-acid decarboxylase isoform X1 [K01593; EC 4.1.1.28, 4.1.1.105]
SLC18A2 (100967958): synaptic vesicular amine transporter [K08155]
SLC18A1 (100986598): chromaffin granule amine transporter isoform X1 [K08155]
DRD1 (100988335): D(1A) dopamine receptor [K04144]
DRD5 (100994450): D(1B) dopamine receptor [K05840]
CALY (100992768): neuron-specific vesicular protein calcyon [K15493]
GNAQ (100986730): guanine nucleotide-binding protein G(q) subunit alpha isoform X1 [K04634]
PLCB1 (100969660): 1-phosphatidylinositol 4,5-bisphosphate phosphodiesterase beta-1 isoform X2 [K05858; EC 3.1.4.11]
PLCB3 (100987524): 1-phosphatidylinositol 4,5-bisphosphate phosphodiesterase beta-3 [K05858; EC 3.1.4.11]
PLCB2 (100969344): 1-phosphatidylinositol 4,5-bisphosphate phosphodiesterase beta-2 isoform X8 [K05858; EC 3.1.4.11]
PLCB4 (100978643): 1-phosphatidylinositol 4,5-bisphosphate phosphodiesterase beta-4 isoform X1 [K05858; EC 3.1.4.11]
ITPR1 (100984884): inositol 1,4,5-trisphosphate receptor type 1 [K04958]
ITPR2 (100980378): inositol 1,4,5-trisphosphate receptor type 2 [K04959]
ITPR3 (100982024): inositol 1,4,5-trisphosphate receptor type 3 isoform X5 [K04960]
CALML5 (100990459): calmodulin-like protein 5 [K02183]
CALML3 (100990795): calmodulin-like protein 3 [K02183]
CALML4 (100996176): calmodulin-like protein 4 isoform X1 [K02183]
100976055: calmodulin-2-like [K02183]
CALML6 (100979074): calmodulin-like protein 6 [K02183]
CAMK2A (100973727): calcium/calmodulin-dependent protein kinase type II subunit alpha isoform X3 [K04515; EC 2.7.11.17]
CAMK2D (100983859): calcium/calmodulin-dependent protein kinase type II subunit delta isoform X24 [K04515; EC 2.7.11.17]
CAMK2G (100982179): calcium/calmodulin-dependent protein kinase type II subunit gamma isoform X1 [K04515; EC 2.7.11.17]
CAMK2B (100986246): calcium/calmodulin-dependent protein kinase type II subunit beta isoform X1 [K04515; EC 2.7.11.17]
PPP3CA (100976987): protein phosphatase 3 catalytic subunit alpha isoform X1 [K04348; EC 3.1.3.16]
PPP3CB (100968593): serine/threonine-protein phosphatase 2B catalytic subunit beta isoform isoform X1 [K04348; EC 3.1.3.16]
PPP3CC (100976831): serine/threonine-protein phosphatase 2B catalytic subunit gamma isoform isoform X5 [K04348; EC 3.1.3.16]
PRKCA (100967981): protein kinase C alpha type [K02677; EC 2.7.11.13]
PRKCB (100970296): protein kinase C beta type isoform X1 [K19662; EC 2.7.11.13]
PRKCG (100990245): protein kinase C gamma type [K19663; EC 2.7.11.13]
FOS (100987957): protein c-Fos [K04379]
GNAS (100990650): guanine nucleotide-binding protein G(s) subunit alpha isoform X2 [K04632]
117974231: neuroendocrine secretory protein 55 [K04632]
GNAL (100975164): guanine nucleotide-binding protein G(olf) subunit alpha isoform X1 [K04633]
ADCY5 (100989177): adenylate cyclase type 5 isoform X1 [K08045; EC 4.6.1.1]
PRKACG (100982589): cAMP-dependent protein kinase catalytic subunit gamma [K04345; EC 2.7.11.11]
PRKACB (100970917): cAMP-dependent protein kinase catalytic subunit beta isoform X1 [K04345; EC 2.7.11.11]
PRKACA (100968237): cAMP-dependent protein kinase catalytic subunit alpha isoform X1 [K04345; EC 2.7.11.11]
CREB1 (100974672): cyclic AMP-responsive element-binding protein 1 isoform X2 [K05870]
ATF2 (100985706): cyclic AMP-dependent transcription factor ATF-2 isoform X1 [K04450]
100980724: cyclic AMP-dependent transcription factor ATF-4-like [K04374]
ATF4 (100988487): cyclic AMP-dependent transcription factor ATF-4 [K04374]
CREB3L2 (100986194): cyclic AMP-responsive element-binding protein 3-like protein 2 isoform X1 [K09048]
CREB3L1 (100981063): cyclic AMP-responsive element-binding protein 3-like protein 1 isoform X1 [K09048]
CREB3L4 (100977804): cyclic AMP-responsive element-binding protein 3-like protein 4 isoform X1 [K09048]
CREB3 (100989680): cyclic AMP-responsive element-binding protein 3 [K09048]
CREB3L3 (100977358): cyclic AMP-responsive element-binding protein 3-like protein 3 isoform X2 [K09048]
CREB5 (100973232): cyclic AMP-responsive element-binding protein 5 isoform X2 [K09047]
ATF6B (100993334): cyclic AMP-dependent transcription factor ATF-6 beta isoform X1 [K09049]
MAPK13 (100982544): mitogen-activated protein kinase 13 isoform X4 [K04441; EC 2.7.11.24]
MAPK14 (100983649): mitogen-activated protein kinase 14 isoform X4 [K04441; EC 2.7.11.24]
MAPK12 (100981268): mitogen-activated protein kinase 12 isoform X1 [K04441; EC 2.7.11.24]
MAPK11 (100980937): mitogen-activated protein kinase 11 isoform X1 [K04441; EC 2.7.11.24]
MAPK10 (100984173): mitogen-activated protein kinase 10 isoform X5 [K04440; EC 2.7.11.24]
MAPK8 (100982480): mitogen-activated protein kinase 8 isoform X1 [K04440; EC 2.7.11.24]
MAPK9 (100990080): mitogen-activated protein kinase 9 isoform X1 [K04440; EC 2.7.11.24]
PPP1R1B (100980284): protein phosphatase 1 regulatory subunit 1B isoform X2 [K15494]
PPP1CA (100992486): serine/threonine-protein phosphatase PP1-alpha catalytic subunit [K06269; EC 3.1.3.16]
PPP1CC (100974889): serine/threonine-protein phosphatase PP1-gamma catalytic subunit [K06269; EC 3.1.3.16]
134730135: serine/threonine-protein phosphatase PP1 catalytic subunit [K06269; EC 3.1.3.16]
134730136: serine/threonine-protein phosphatase PP1 catalytic subunit [K06269; EC 3.1.3.16]
SCN1A (100988284): sodium channel protein type 1 subunit alpha isoform X1 [K04833]
CACNA1C (100971701): voltage-dependent L-type calcium channel subunit alpha-1C isoform X6 [K04850]
CACNA1D (100975108): voltage-dependent L-type calcium channel subunit alpha-1D isoform X4 [K04851]
CACNA1A (100971898): voltage-dependent P/Q-type calcium channel subunit alpha-1A isoform X4 [K04344]
CACNA1B (100979369): voltage-dependent N-type calcium channel subunit alpha-1B isoform X6 [K04849]
KCNJ3 (100972367): G protein-activated inward rectifier potassium channel 1 isoform X1 [K04997]
KCNJ6 (100975815): G protein-activated inward rectifier potassium channel 2 [K05000]
KCNJ9 (100969260): G protein-activated inward rectifier potassium channel 3 [K05002]
KCNJ5 (100969758): G protein-activated inward rectifier potassium channel 4 [K04999]
DRD3 (100984609): D(3) dopamine receptor [K04146]
DRD4 (100975028): D(4) dopamine receptor [K04147]
GNAI3 (100968961): guanine nucleotide-binding protein G(i) subunit alpha-3 [K04630]
GNAI2 (100974334): guanine nucleotide-binding protein G(i) subunit alpha-2 isoform X1 [K04630]
GNAI1 (100985590): guanine nucleotide-binding protein G(i) subunit alpha-1 isoform X3 [K04630]
GNAO1 (100991540): guanine nucleotide-binding protein G(o) subunit alpha isoform X1 [K04534]
GNB1 (100978523): guanine nucleotide-binding protein G(I)/G(S)/G(T) subunit beta-1 [K04536]
GNB3 (100968267): guanine nucleotide-binding protein G(I)/G(S)/G(T) subunit beta-3 isoform X2 [K07825]
GNB4 (100967770): guanine nucleotide-binding protein subunit beta-4 [K04538]
GNB5 (100990010): guanine nucleotide-binding protein subunit beta-5 [K04539]
GNG3 (100995028): guanine nucleotide-binding protein G(I)/G(S)/G(O) subunit gamma-3 [K04540]
GNG4 (100980807): guanine nucleotide-binding protein G(I)/G(S)/G(O) subunit gamma-4 [K04541]
GNG5 (100973322): guanine nucleotide-binding protein G(I)/G(S)/G(O) subunit gamma-5 [K04542]
117975026: guanine nucleotide-binding protein G(I)/G(S)/G(O) subunit gamma-5-like [K04542]
GNG7 (100983091): guanine nucleotide-binding protein G(I)/G(S)/G(O) subunit gamma-7 [K04543]
GNG8 (100987458): guanine nucleotide-binding protein G(I)/G(S)/G(O) subunit gamma-8 isoform X1 [K04544]
112437196: guanine nucleotide-binding protein G(I)/G(S)/G(O) subunit gamma-10 [K04545]
GNG10 (100978647): guanine nucleotide-binding protein G(I)/G(S)/G(O) subunit gamma-10 isoform X2 [K04545]
GNG11 (100976735): guanine nucleotide-binding protein G(I)/G(S)/G(O) subunit gamma-11 [K04546]
GNG12 (100992242): guanine nucleotide-binding protein G(I)/G(S)/G(O) subunit gamma-12 [K04347]
GNG13 (112437428): guanine nucleotide-binding protein G(I)/G(S)/G(O) subunit gamma-13 [K04547]
GNGT1 (100977074): guanine nucleotide-binding protein G(T) subunit gamma-T1 [K04548]
GNGT2 (100994102): guanine nucleotide-binding protein G(I)/G(S)/G(O) subunit gamma-T2 [K04549]
DRD2 (100980993): D(2) dopamine receptor isoform X1 [K04145]
ARRB2 (100988967): beta-arrestin-2 isoform X3 [K04439]
ARRB1 (100984768): beta-arrestin-1 isoform X1 [K04439]
100987323: serine/threonine-protein phosphatase 2A catalytic subunit alpha isoform [K04382; EC 3.1.3.16]
PPP2CA (100981626): serine/threonine-protein phosphatase 2A catalytic subunit alpha isoform isoform X1 [K04382; EC 3.1.3.16]
PPP2CB (100976101): serine/threonine-protein phosphatase 2A catalytic subunit beta isoform [K04382; EC 3.1.3.16]
PPP2R1A (100995920): serine/threonine-protein phosphatase 2A 65 kDa regulatory subunit A alpha isoform [K03456]
PPP2R1B (100991308): serine/threonine-protein phosphatase 2A 65 kDa regulatory subunit A beta isoform isoform X6 [K03456]
PPP2R2C (100983884): protein phosphatase 2, regulatory subunit B, gamma isoform X2 [K04354]
PPP2R2A (100991998): serine/threonine-protein phosphatase 2A 55 kDa regulatory subunit B alpha isoform isoform X1 [K04354]
PPP2R2B (100990236): serine/threonine-protein phosphatase 2A 55 kDa regulatory subunit B beta isoform isoform X6 [K04354]
PPP2R3A (100980790): serine/threonine-protein phosphatase 2A regulatory subunit B'' subunit alpha isoform X1 [K11583]
PPP2R3C (100987804): serine/threonine-protein phosphatase 2A regulatory subunit B'' subunit gamma isoform X1 [K11583]
PPP2R3B (100970249): LOW QUALITY PROTEIN: serine/threonine-protein phosphatase 2A regulatory subunit B'' subunit beta [K11583]
117977740: uncharacterized protein LOC117977740 [K11583]
PPP2R5C (100987951): serine/threonine-protein phosphatase 2A 56 kDa regulatory subunit gamma isoform isoform X14 [K11584]
PPP2R5A (100973399): serine/threonine-protein phosphatase 2A 56 kDa regulatory subunit alpha isoform isoform X1 [K11584]
PPP2R5B (100968779): serine/threonine-protein phosphatase 2A 56 kDa regulatory subunit beta isoform isoform X1 [K11584]
PPP2R5E (100990138): serine/threonine-protein phosphatase 2A 56 kDa regulatory subunit epsilon isoform isoform X4 [K11584]
PPP2R5D (100990047): serine/threonine-protein phosphatase 2A 56 kDa regulatory subunit delta isoform [K11584]
AKT1 (100969444): RAC-alpha serine/threonine-protein kinase [K04456; EC 2.7.11.1]
AKT2 (100991804): RAC-beta serine/threonine-protein kinase isoform X1 [K04456; EC 2.7.11.1]
AKT3 (100969217): RAC-gamma serine/threonine-protein kinase isoform X3 [K04456; EC 2.7.11.1]
GSK3A (100978760): glycogen synthase kinase-3 alpha [K08822; EC 2.7.11.26]
GSK3B (100972306): glycogen synthase kinase-3 beta isoform X2 [K03083; EC 2.7.11.26]
GRIN2A (100977852): glutamate receptor ionotropic, NMDA 2A isoform X2 [K05209]
GRIN2B (100974219): glutamate receptor ionotropic, NMDA 2B [K05210]
GRIA1 (100984407): glutamate receptor 1 isoform X2 [K05197]
GRIA2 (100979970): glutamate receptor 2 isoform X2 [K05198]
GRIA3 (100995334): glutamate receptor 3 isoform X1 [K05199]
GRIA4 (100989781): glutamate receptor 4 isoform X3 [K05200]
KIF5B (100995511): kinesin-1 heavy chain [K10396; EC 5.6.1.3]
KIF5C (100976454): kinesin heavy chain [K10396; EC 5.6.1.3]
KIF5A (100978963): kinesin heavy chain [K10396; EC 5.6.1.3]
CLOCK (100986920): circadian locomoter output cycles protein kaput isoform X1 [K02223; EC 2.3.1.48]
BMAL1 (100968133): basic helix-loop-helix ARNT-like protein 1 isoform X7 [K02296]
SLC6A3 (134730363): sodium-dependent dopamine transporter isoform X1 [K05036]
MAOB (100984839): amine oxidase [flavin-containing] B [K00274; EC 1.4.3.4]
COMT (100982622): catechol O-methyltransferase isoform X4 [K00545; EC 2.1.1.6]
CALM1 (100968473): calmodulin-1 isoform X2 [K02183]
GNG2 (100970547): guanine nucleotide-binding protein G(I)/G(S)/G(O) subunit gamma-2 [K07826]
CALM3 (100977014): calmodulin-3 [K02183]
PPP1CB (100978326): serine/threonine-protein phosphatase PP1-beta catalytic subunit [K06269; EC 3.1.3.16]
CALM2 (100980454): calmodulin-2 isoform X1 [K02183]
GNB2 (100982509): guanine nucleotide-binding protein G(I)/G(S)/G(T) subunit beta-2 [K04537]

Compounds on the reference map, across all species:
Calcium cation; L-Tyrosine; Diacylglycerol; Potassium cation; 3,4-Dihydroxy-L-phenylalanine; 3',5'-Cyclic AMP; 3,4-Dihydroxyphenylacetate; D-myo-Inositol 1,4,5-trisphosphate; Sodium cation; Dopamine; Homovanillate; 3-Methoxytyramine

Name of this pathway: Dopaminergic synapse - Pan paniscus (bonobo)
KEGG pathway pps04728
Class: Organismal Systems > Nervous system

Dopamine (DA) is an important and prototypical slow neurotransmitter in the mammalian brain, where it controls a variety of functions including locomotor activity, motivation and reward, learning and memory, and endocrine regulation. Once released from presynaptic axonal terminals, DA interacts with at least five receptor subtypes in the central nervous system (CNS), which have been divided into two groups: the D1-like receptors (D1Rs), comprising D1 and D5 receptors, both positively coupled to adenylyl cyclase and cAMP production, and the D2-like receptors (D2Rs), comprising D2, D3, and D4 receptors, whose activation results in inhibition of adenylyl cyclase and suppression of cAMP production. In addition, D1Rs and D2Rs modulate intracellular Ca2+ levels and a number of Ca2+ -dependent intracellular signaling processes. Through diverse cAMP- and Ca2+-dependent and - independent mechanisms, DA influences neuronal activity, synaptic plasticity, and behavior. Presynaptically localized D2Rs regulate synthesis and release of DA as the main autoreceptor of the dopaminergic system.

Related pathways:
Tyrosine metabolism; Calcium signaling pathway; Synaptic vesicle cycle; Glutamatergic synapse; Parkinson disease
